Sec pathway in Sphaerobacter thermophilus DSM 20745

Genome GCF_000024985.1 (Other_Bacteria); 6 of 9 orthologous groups present.

- SecA, Preprotein translocase subunit SecA (COG0653): STHE_RS19425 (WP_012871971.1, 869 aa)
- SecE, Preprotein translocase subunit SecE (COG0690): STHE_RS08145 (WP_012872090.1, 75 aa)
- SecY, Preprotein translocase subunit SecY (COG0201): STHE_RS05290 (WP_012871539.1, 432 aa)
- Srp, Signal recognition particle GTPase Srp/Ffh (COG0541): STHE_RS01685 (WP_012870831.1, 504 aa)
- FtsY, Signal recognition particle GTPase FtsY (COG0552): STHE_RS01690 (WP_012870832.1, 321 aa)
- YidC, Membrane protein insertase Oxa1/YidC/SpoIIIJ (COG0706): STHE_RS00815 (WP_012870653.1, 332 aa), STHE_RS11865 (WP_012872826.1, 278 aa)
Not found in this genome: SecB (COG1952), SecG (COG1314), Oxa1 (COG1422)
